DNA replication in Tetragenococcus muriaticus 3MR10-3

Class: Genetic information processing. Proteins placed by automatic annotation (unreviewed entries).

Member: ribonucleoside-diphosphate reductase (EC 1.17.4.1). Genes: TMU3MR103_0986 (A0A091C124), TMU3MR103_0987 (A0A091C615), TMU3MR103_0988 (A0A091CD67)
  a 2'-deoxyribonucleoside 5'-diphosphate + [thioredoxin]-disulfide + H2O = a ribonucleoside 5'-diphosphate + [thioredoxin]-dithiol [RHEA:23252]
